Pathway: Quorum sensing - Streptococcus lutetiensis
KEGG pathway slu02024
Organism: Streptococcus lutetiensis (Prokaryotes > Bacteria > Bacilli > Streptococcus)
Derived from the reference map by orthology, which does not show that the pathway is active here.
Class: Cellular Processes > Cellular community - prokaryotes

Quorum sensing (QS) is a regulatory system that allows bacteria to share information about cell density and adjust gene expression accordingly. All QS bacteria produce and release chemical signal molecules called autoinducers (AIs) that increase in concentration as a function of cell density. The most commonly studied AIs belong to one of the following three categories: acylated homoserine lactones, also referred to as AI-1, used by Gram-negative bacteria; peptide signals, used by Gram-positive bacteria; and AI-2, used by both Gram-negative and Gram-positive bacteria. QS can be divided into at least 4 steps: production of AIs by the bacterial cell; release of AIs, either actively or passively, into the surrounding environment; recognition of AIs by specific receptors; and leading to changes in gene regulation once they exceed a threshold concentration. The processes controlled by QS include virulence, competence, conjugation, antibiotic production, motility, sporulation, and biofilm formation.

Interactions and regulation (reference wiring, genes placed by orthology):
- Key: -> activation, -| inhibition, => induced expression, =| repressed expression, --- binding, -+- dissociation, ..> indirect effect, -/- lost interaction, ... state change.
- Oxygen -> KE3_1061 [ciaH]/KE3_1172 [ciaH]
- KE3_1061 [ciaH]/KE3_1172 [ciaH] -> KE3_1062 [ciaR] (phosphorylation)
- KE3_0335 [comR] => KE3_0225 [comX1_2]/KE3_0383 [comX1_2]
- KE3_0472 [luxS] is linked to R-THMF (relation type not given)
- KE3_1028 [nisK] -> KE3_1030 [nisR] (phosphorylation)
- KE3_1030 [nisR] => KE3_1028 [nisK]; KE3_1030 [nisR]; KE3_1033 [nisF]; KE3_1032 [nisE]; KE3_1031 [nisG]

Genes:
- KE3_0472: S-ribosylhomocysteinase [K07173; EC 4.4.1.21]
- KE3_0782: glycosyltransferase [K12990; EC 2.4.1.-]
- KE3_1740: phospho-2-dehydro-3-deoxyheptonate aldolase [K01626; EC 2.5.1.54]
- KE3_1741: phospho-2-dehydro-3-deoxyheptonate aldolase [K01626; EC 2.5.1.54]
- KE3_1622: branched-chain amino acid ABC uptake transporter substrate-binding protein [K01999]
- KE3_1621: branched-chain amino acid ABC uptake transporter membrane-spanning protein [K01997]
- KE3_1620: branched-chain amino acid ABC uptake transporter membrane-spanning protein [K01998]
- KE3_0645: hypothetical protein [K11752; EC 3.5.4.26, 1.1.1.193]
- KE3_1061: putative histidine kinase sensor CiaH [K14982; EC 2.7.13.3]
- KE3_1172: two-component system histidine kinase [K14982; EC 2.7.13.3]
- KE3_1062: putative response regulator CiaR [K14983]
- KE3_0273: oligopeptide-binding protein OppA precursor [K15580]
- KE3_1297: oligopeptide-binding protein OppA precursor [K15580]
- KE3_1298: oligopeptide-binding protein OppA precursor [K15580]
- KE3_0274: oligopeptide transport system permease protein OppB [K15581]
- KE3_0275: oligopeptide transport system permease protein OppC [K15582]
- KE3_0276: oligopeptide ABC transporter, ATP-binding protein [K15583]
- KE3_0277: oligopeptide ABC transporter, ATP-binding protein [K10823]
- KE3_0335: hypothetical protein [K20342]
- KE3_0225: competence-specific sigma factor ComX [K12296]
- KE3_0383: competence-specific sigma factor ComX [K12296]
- KE3_0130: tagatose 1,6-diphosphate aldolase [K01635; EC 4.1.2.40]
- KE3_1673: membrane protein OxaA 2 precursor [K03217]
- KE3_1883: preprotein translocase YidC subunit [K03217]
- KE3_0085: preprotein translocase subunit SecE [K03073]
- KE3_1535: preprotein translocase subunit SecG [K03075]
- KE3_0369: preprotein translocase SecY subunit [K03076]
- KE3_0864: preprotein translocase SecY family protein, putative [K03076]
- KE3_0158: preprotein translocase subunit YajC [K03210]
- KE3_0868: SecA2 [K03070; EC 7.4.2.8]
- KE3_1742: preprotein translocase subunit SecA [K03070; EC 7.4.2.8]
- KE3_1498: signal recognition particle receptor (docking protein) [K03110]
- KE3_0947: signal recognition particle protein [K03106; EC 3.6.5.4]
- KE3_1028: lantibiotic biosynthesis sensor protein [K20487; EC 2.7.13.3]
- KE3_1030: two-component response regulator [K20488]
- KE3_1033: SpaF [K20490]
- KE3_1032: hypothetical protein [K20491]
- KE3_1031: hypothetical protein [K20492]
- KE3_1939: putative transcriptional regulator MutR [K20373]
